# LOC103835022 targets (part 2 of 2)

Organism: Brassica rapa
Source: PlantRegMap

Genes with the motif in their promoter, continued:
LOC103841794, LOC103831919, LOC103863798, LOC103856486, LOC103837119, LOC103863414, LOC103871513, LOC103837906, LOC103841537, LOC103862334, LOC103871935, LOC103840936, LOC103843464, LOC103858021, LOC103847438, LOC103850651, LOC103870481, LOC103831007, LOC103851642, LOC103861400, LOC103857815, LOC103864062, LOC103828682, LOC103837005, LOC103855594,
LOC103845857, LOC103861764, LOC103857824, LOC103861554, LOC103852923, LOC103830010, LOC103832097, LOC103835583, LOC103860200, LOC103856078, LOC103859644, LOC103830311, LOC103869722, LOC103846327, LOC103874258, LOC103867087, LOC103860709, LOC103862751, LOC103863244, LOC103845175, LOC103851139, LOC103869045, LOC103828391, LOC103843941, LOC103834253,
LOC103844278, LOC103829423, LOC103858581, LOC103843566, LOC103859649, LOC103841919, LOC103871242, LOC103861043, LOC103836096, LOC103833932, LOC103850112, LOC103856089, LOC103850117, LOC103856411, LOC103837436, LOC103842151, LOC103857363, LOC103872615, LOC103851594, LOC103833397, LOC103854283, LOC103865176, LOC103858160, LOC103843744, LOC103851188,
LOC103840372, LOC103859222, LOC103837957, LOC103841921, LOC103872082, LOC103841392, LOC103828206, LOC103847698, LOC103835533, LOC103831997, LOC103863505, LOC103857350, LOC103831124, LOC103862930, LOC103875219, LOC103872561, LOC103853344, LOC103842932, LOC103837158, LOC103847836, LOC103836976, LOC103856168, LOC103859313, LOC103873977, LOC103846586,
LOC103831627, LOC103833777, LOC103832589, LOC103833437, LOC103848607, LOC103857976, LOC103856374, LOC103838951, LOC103844673, LOC103845634, LOC103861127, LOC103850339, LOC103866307, LOC103862594, LOC103842068, LOC103852410, LOC103839512, LOC103868793, LOC103844022, LOC103835967, LOC103843876, LOC103867056, LOC103860466, LOC103870925, LOC103855350,
LOC103850951, LOC103866844, LOC103836205, LOC103856401, LOC103874526, LOC103840115, LOC103872349, LOC103832077, LOC103873955, LOC103874487, LOC103827642, LOC103844796, LOC103859792, LOC103827630, LOC103869665, LOC103836467, LOC103857260, LOC103850874, LOC103868798, LOC103835872, LOC103859216, LOC103854429, LOC103844154, LOC103831605, LOC103835386,
LOC103859542, LOC103841428, LOC103862490, LOC103835152, LOC103831254, LOC103859286, LOC103832279, LOC103872122, TRNAP-UGG, LOC103840500, LOC103842877, LOC103842937, LOC103846381, LOC103842430, LOC103874962, LOC103857185, LOC103856538, LOC103863895, LOC103847161, LOC103848428, LOC103848705, LOC103866360, LOC103842882, LOC103839119, LOC103837721,
LOC103859990, LOC103867196, LOC103837396, LOC103859923, LOC103868664, LOC103859441, LOC103842683, LOC103847404, LOC103847720, LOC103848156, LOC103836924, LOC103857883, LOC103861843, LOC103847261, LOC103843530, LOC103837593, LOC103848074, LOC103856646, LOC103827889, LOC103832631, LOC103851018, LOC103835859, LOC103851092, LOC103843381, LOC103828669,
LOC103841383, LOC103846458, LOC103834410, LOC103832575, LOC103835341, LOC103847840, LOC103871088, LOC103859297, LOC103851944, LOC103834711, LOC103859814, LOC103872011, LOC103841592, LOC103832046, LOC103875401, LOC103845780, LOC103864298, LOC103874864, LOC103834656, LOC103866903, LOC103852748, LOC103864248, LOC103870039, LOC103842973, LOC103860664,
LOC103863404, LOC103859090, LOC103875402, LOC103854574, LOC103872511, LOC103871179, LOC103856923, LOC103844223, LOC103850602, LOC103857365, LOC103856894, LOC103841017, LOC103865477, LOC103870257, LOC103830660, LOC103845358, LOC103842355, LOC103845031, LOC103852554, LOC103837695, LOC103862220, LOC103841316, LOC103840679, LOC103857020, LOC103855123,
LOC103871674, LOC103839191, LOC103836633, LOC103851532, LOC103845686, LOC103855888, LOC103828157, LOC103855804, LOC103871895, LOC103874363, LOC103858164, LOC103834603, LOC103860147, LOC103852309, LOC103857060, LOC103863039, LOC103827906, LOC103865017, LOC103872321, LOC103870485, LOC103843793, LOC103869205, LOC103857093, LOC103838351, LOC103829360,
LOC103841475, LOC103855882, LOC103856581, LOC103831977, LOC103841265, LOC103874121, LOC103859592, LOC103850459, LOC103857913, LOC103845346, LOC103839237, LOC103834105, LOC103836837, LOC103842190, LOC103835035, LOC103840656, LOC103830338, LOC103875098, LOC103841241, LOC103857510, LOC103844892, LOC103858722, LOC103835300, LOC103830979, LOC103845378,
LOC103840773, LOC103867480, LOC103839789, LOC103856213, LOC103871887, LOC103854861, LOC103852849, LOC103872068, LOC103839330, LOC103831021, LOC103850776, LOC103850128, LOC103856567, LOC103831943, LOC103852570, LOC103839903, LOC103847219, LOC103861353, LOC103856302, LOC103865401, LOC103834621, LOC103832611, LOC103847687, LOC103835827, LOC103863951,
LOC103873023, LOC103838518, LOC103830054, LOC103829768, LOC103853163, LOC103854533, LOC103835680, LOC103838146, LOC103855033, LOC103866931, LOC103836471, LOC103833503, LOC103833038, LOC103846648, LOC103874909, LOC103862166, LOC103869355, LOC103833572, LOC103869342, LOC103866518, LOC103855634, LOC103851335, LOC103871649, LOC103853289, LOC103841782,
LOC103829409, LOC103846460, LOC103868099, LOC103871475, LOC103866917, LOC103841436, LOC103830657, LOC103873104, LOC103835898, LOC103827842, LOC103867447, LOC103872650, LOC103856855, LOC103855501, LOC103854867, LOC103863020, LOC103831309, LOC103854220, LOC103859168, LOC103837274, LOC103854380, LOC103850543, LOC103838382, LOC103863982, LOC103861574,
LOC103846455, LOC103834555, LOC103871967, LOC103855696, LOC103874907, LOC103867240, LOC103837159, LOC103870668, LOC103852293, LOC103871288, LOC103834281, LOC103866544, LOC103871765, LOC103855917, LOC103874351, LOC103873762, LOC103852767, LOC103831967, LOC103863782, LOC103846649, LOC103851718, LOC103864160, LOC103869893, LOC103831231, LOC103874522,
LOC103873805, LOC103868742, LOC103856384, LOC103835201, LOC103835472, LOC103860402, LOC103870574, LOC103868824, LOC103839461, LOC103831979, LOC103873522, LOC103831978, LOC103832680, LOC103827981, LOC103833582, LOC103865553, LOC103836608, LOC103856471, TRNAA-AGC, LOC103872305, LOC103868693, LOC103849213, LOC103834022, LOC103873813, LOC103866242,
LOC103840299, LOC103836220, LOC103829500, LOC103869792, LOC103857654, LOC103834695, LOC103844188, LOC103843565, LOC103836024, LOC103832158, LOC103836769, LOC103838691, LOC103858550, LOC103858874, LOC103846557, LOC103842669, LOC103846037, LOC103869948, LOC103828088, LOC103829566, LOC103872077, LOC103863393, LOC103870506, LOC103853150, LOC103833912,
LOC103855183, LOC103830437, LOC103855280, LOC103827982, LOC103834423, LOC103848924, LOC103864334, LOC103868074, LOC103873125, LOC103853785, LOC103869630, LOC103844152, LOC103853742, LOC103839781, LOC103850640, LOC103838346, LOC103853625, LOC103845633, LOC103846137, LOC103867094, LOC103831163, LOC103854512, LOC103832619, LOC103848515, LOC103845095,
LOC103863397, LOC103868036, LOC103871224, LOC103865317, LOC103833785, LOC103837510, LOC103846914, LOC103859882, LOC103852872, LOC103872144, LOC103857437, LOC103860729, LOC103849449, LOC103860913, LOC103861346, LOC103872901, LOC103833521, LOC103843782, LOC103867158, LOC103836130, LOC103870037, LOC103832627, LOC103847708, LOC103832410, LOC103867455,
LOC103842129, LOC103831242, LOC103873905, LOC103862789, LOC103861224, LOC103866431, LOC103831003, LOC103871143, LOC103869441, LOC103863965, LOC103831331, LOC103865296, TRNAS-CGA, LOC103833184, LOC103846799, LOC103862344, LOC103831447, LOC103841515, LOC103850005, LOC103860435, LOC103852103, LOC103857448, LOC103858948, LOC103855429, LOC103855889,
TRNAF-GAA, LOC103846109, LOC103848725, LOC103873429, LOC103864378, LOC103859581, LOC103872626, LOC103829830, LOC103835085, LOC103851900, LOC103870946, LOC103840256, LOC103852922, LOC103827691, LOC103866679, LOC103845438, LOC103830509, LOC103850466, LOC103828836, LOC103866619, LOC103869135, LOC103838074, LOC103873021, LOC103835820, LOC103848595,
LOC103874687, LOC103862061, LOC103862753, LOC103839907, LOC103861918, LOC103832580, LOC103850296, LOC103832367, LOC103830972, LOC103838839, LOC103873961, LOC103834868, LOC103852622, LOC103834465, LOC103831885, LOC103862508, LOC103844900, LOC103849323, LOC103837684, LOC103869852, LOC103852698, LOC103857139, LOC103872508, LOC103833019, LOC103837231,
LOC103875274, LOC103848125, LOC103832483, LOC103850771, LOC103833678, LOC103829074, LOC103854159, LOC103861536, LOC103832547, LOC103874273, LOC103836694, LOC103862897, LOC103869849, LOC103872681, LOC103836177, LOC103841296, LOC103837179, LOC103832795, LOC103841490, LOC103874116, LOC103836097, LOC103862672, LOC103848836, LOC103864168, LOC103860837,
TRNAC-GCA, LOC103842665, LOC103873785, LOC103860184, LOC103860864, LOC103828144, LOC103843048, LOC103837455, LOC103844634, LOC103832073, LOC103859587, LOC103833505, LOC103861272, LOC103828522, LOC103875264, LOC103855561, LOC103844897, LOC103866462, LOC103870724, LOC103852369, LOC103847641, LOC103840609, LOC103843355, LOC103835962, LOC103875312,
LOC103865241, LOC103863410, LOC103838443, LOC103848015, LOC103871924, LOC103857040, LOC103847074, LOC103858984, LOC103871116, LOC103857798, LOC103863455, LOC103865152, LOC103845594, LOC103863384, LOC103866926, LOC103834588, LOC103875265, LOC103870103, LOC103834093, LOC103854371, LOC103828299, LOC103859880, LOC103855915, LOC103869472, LOC103249154,
LOC103847311, LOC103855298, LOC103839306, LOC103834341, LOC103859118, LOC103860307, LOC103855233, LOC103858684, LOC103854975, TRNAN-GUU, LOC103828767, LOC103870016, LOC103859415, LOC103867446, LOC103864139, LOC103832359, LOC103830044, LOC103828902, LOC103845603, LOC103865575, LOC103831542, LOC103872856, LOC103862788, LOC103861516, LOC103867049,
LOC103831631, LOC103847360, LOC103869534, LOC103842128, LOC103857901, LOC103851050, LOC103871092, LOC103843394, LOC103868181, LOC103847596, LOC103830749, LOC103852306, LOC103828183, LOC103872306, LOC103873038, LOC103835318, LOC103836043, LOC103847172, LOC103849064, LOC103861341, LOC103829758, LOC103871090, LOC103832001, LOC103839762, LOC103857572,
LOC103852450, LOC103873964, LOC103847314, LOC103832579, LOC103854202, LOC103851189, LOC103868991, LOC103856426, LOC103832016, LOC103854963, LOC103847541, LOC103839156, LOC103845367, LOC103864291, LOC103860554, LOC103829367, LOC103858226, LOC103865336, LOC103874499, LOC103866451, LOC103843019, LOC103841207, LOC103834960, LOC103860590, LOC103872465,
LOC103845797, LOC103845536, LOC103865203, LOC103859095, LOC103828025, LOC103834282, LOC103842657, LOC103854187, LOC103875018, LOC103866306, LOC103832997, LOC103836740, LOC103844431, LOC103844565, LOC103861923, LOC103853681, LOC103841218, LOC103839362, LOC103849034, LOC103854271, LOC103861896, LOC103855828, LOC103864731, LOC103835588, LOC103868452,
LOC103867981, LOC103869615, LOC103874406, LOC103864985, LOC103828924, LOC103844407, LOC103860893, LOC103830317, LOC103868498, LOC103874364, LOC103832774, LOC103834814, LOC103843594, LOC103854754, LOC103865805, LOC103863349, LOC103846204, LOC103852791, LOC103829527, LOC103873919, LOC103869862, LOC103860782, LOC103841689, LOC103828784, LOC103828580,
LOC103863508, LOC103856831, LOC103832744, LOC103864272, LOC103830278, LOC103850191, LOC103856487, LOC103829747, LOC103865677, LOC103857732, LOC103857274, LOC103851608, LOC103833474, LOC103856558, LOC103870321, LOC103870148, LOC103857231, LOC103873837, LOC103871589, LOC103853821, LOC103855762, LOC103856226, LOC103837213, LOC103861904, LOC103853341,
LOC103855351, LOC103856740, LOC103843975, LOC103845434, LOC103829785, LOC103835032, LOC103841066, LOC103839071, LOC103832479, LOC103869777, LOC103862783, LOC103873476, LOC103875352, LOC103865105, LOC103847336, LOC103854539, LOC103841517, LOC103860719, LOC103862082, LOC103839445, LOC103832610, LOC103850565, LOC103827860, LOC103862337, LOC103856529,
LOC103831682, LOC103850856, LOC103834635, LOC103846380, LOC103835332, LOC103835809, LOC103849933, LOC103832227, LOC103859895, LOC103869411, LOC103846591, LOC103858760, LOC103869894, LOC103855428, LOC103846305, LOC103831553, LOC103846980, LOC103859344, LOC103836218, LOC103846856, LOC103841974, LOC103845702, LOC103870998, LOC103852546, LOC103836607,
LOC103829997, LOC103870838, LOC103850229, LOC103842925, LOC103832588, LOC103837651, LOC103874914, LOC103862493, LOC103851068, LOC103839568, LOC103836133, LOC103830247, LOC103868902, LOC103833000, LOC103870827, LOC103869216, LOC103869139, LOC103836914, LOC103835784, LOC103847470, LOC103847016, LOC103835203, LOC103860680, LOC103863419, LOC103844785,
LOC103859099, LOC103874727, LOC103869492, LOC103842858, LOC103875396, LOC103853707, LOC103829308, LOC103828139, LOC103837818, LOC103846813, LOC103872482, LOC103856681, LOC103865701, TRNAY-GUA, LOC103829331, LOC103860469, LOC103850427, LOC103845718, LOC103870162, LOC103854341, LOC103839210, LOC103850528, LOC103837276, LOC103869595, LOC103867454,
LOC103865628, LOC103833578, LOC103874685, LOC103861558, LOC103847037, LOC103846667, LOC103833288, LOC103839284, LOC103851016, LOC103833329, LOC103867980, LOC103871228, LOC103855710, LOC103858020, LOC103853211, LOC103873423, LOC103852841, LOC103869105, LOC103849863, LOC103844751, LOC103838131, LOC103835378, LOC103860677, LOC103829120, LOC103853542,
LOC103839361, LOC103844535, LOC103872090, LOC103870004, LOC103875199, LOC103839707, LOC103875224, LOC103857740, LOC103874606, LOC103856390, LOC103873567, LOC103847152, LOC103846790, LOC103865468, LOC103828079, LOC103853697, LOC103842082, LOC103866231, LOC103840248, LOC103872202, LOC103842371, LOC103850733, LOC103859615, LOC103871950, LOC103853794,
LOC103872080, LOC103829958, LOC103834053, LOC103867540, LOC103845615, LOC103843058, LOC103869421, LOC103834364, LOC103867857, LOC103843171, LOC103832022, LOC103872324, LOC103836570, LOC103858055, LOC103829733, LOC103849182, LOC103847431, LOC103834853, LOC103863119, LOC103844888, LOC103830224, LOC103859434, LOC103830508, LOC103853283, LOC103852746,
LOC103844959, LOC103836202, LOC103872167, LOC103835302, LOC103837181, LOC103831683, LOC103840207, LOC103853880, LOC103863416, LOC103831975, LOC103865264, LOC103874475, LOC103870088, LOC103840371, LOC103872291, LOC103839811, LOC103861927, LOC103829454, LOC103864026, LOC103855745, LOC103868913, LOC103848571, LOC103837941, LOC103845593, TRNAL-CAA,
LOC103856079, LOC103834852, LOC103850803, LOC103872602, LOC103858473, LOC103830026, LOC103862822, LOC103849859, LOC103832548, LOC103839339, LOC103873580, LOC103861864, LOC103868501, LOC103836348, LOC103828727, LOC103836469, LOC103838525, LOC103868152, LOC103858533, LOC103861837, LOC103872710, LOC103863131, LOC103869167, LOC103829589, LOC103847073,
LOC103838961, LOC103857785, LOC103832805, LOC103830206, LOC103873076, LOC103846561, LOC103835965, LOC103829241, LOC103849094, LOC103835407, LOC103867010, LOC103845716, LOC103859163, LOC103863914, LOC103869720, LOC103863415, LOC103837555, LOC103843985, LOC103835311, LOC103828057, LOC103839540, LOC103866930, TRNAR-CCU, LOC103841065, LOC103853763,
LOC103850898, LOC103843763, LOC103840854, LOC103871170, LOC103832741, LOC103872774, LOC103869422, LOC103837838, LOC103869087, LOC103852120, LOC103863199, LOC103872747, LOC103839431, LOC103866149, LOC103831203, LOC103872412, LOC103838577, LOC103833795, LOC103842923, LOC103831343, LOC103863195, LOC103856922, LOC103827953, LOC103852376, LOC103828797,
LOC103845249, LOC103834734, LOC103867211, LOC103851055, LOC103828356, LOC103860013, LOC103872129, LOC103874728, LOC103863885, LOC103853138, LOC103850463, LOC103831378, LOC103854771, LOC103852547, LOC103836023, LOC103852971, LOC103858277, LOC103832519, LOC103859650, LOC103855880, LOC103844568
